D-alanine biosynthesis in Actinomadura bangladeshensis

Class: Amino-acid biosynthesis. Proteins placed by automatic annotation (unreviewed entries).

Sub-pathway: D-alanine from L-alanine
Step 1 of 1: alanine racemase (EC 5.1.1.1). Genes: E1284_26400 (A0A4R4NQK9)
  L-alanine = D-alanine [RHEA:20249]
